Biosynthesis of unsaturated fatty acids in Zymoseptoria brevis
Subsystem of Zymoseptoria_brevis_gca_000966595.ASM96659v1-M-810.5470989025156 (icakin/zt-temperature-prothioconazole), a genome-scale metabolic model of Zymoseptoria brevis. It holds 5 reactions and 1 gene.
The model file names no subsystems; reactions are grouped by the subsystem or pathway that their identifiers have in BiGG, VMH, KEGG or MetaCyc, so a group may be only a fragment of its pathway.

reaction | equation | compartment | EC | gene rule | PMID
UF00433_C: acyl-CoA desaturase (1.14.19.1) | 2 ferrocytochrome b5 + dioxygen + palmitoyl-CoA(4-) + 2 H+ => 2 H2O + (9Z)-palmitoleoyl-CoA + 2 ferricytochrome b5 | cytosol | 1.14.19.1 | KJX98844 | -
UF00435_C: acyl-CoA desaturase (1.14.19.1) | 2 ferrocytochrome b5 + dioxygen + stearoyl-CoA(4-) + 2 H+ => 2 H2O + 2 ferricytochrome b5 + (9Z)-oleoyl-CoA | cytosol | 1.14.19.1 | KJX98844 | -
UF00434_C: acyl-CoA desaturase (1.14.19.1) | 2 ferrocytochrome b5 + dioxygen + (9Z)-oleoyl-CoA + 2 H+ => 2 ferricytochrome b5 + (9Z,12Z)-linoleoyl-CoA + 2 H2O | cytosol | 1.14.19.1 | KJX98844 | -
UF00436_C: acyl-CoA desaturase (1.14.19.1) | 2 ferrocytochrome b5 + 2 H+ + (9Z,12Z)-linoleoyl-CoA + dioxygen => 2 ferricytochrome b5 + 2 H2O + (9Z,12Z,15Z)-alpha-linolenoyl-CoA | cytosol | 1.14.19.1 | KJX98844 | -
UF01546_X: Docosanoyl-CoA + H2O <=> CoA + Docosanoic acid (3.1.2.-) | behenoyl-CoA(4-) + H2O => behenate + coenzyme A(4-) + H+ | peroxisome | 3.1.2.- | - | -